EMBL GEMs Thauera aminoaromatica S2: Nucleotides and nucleic acids
Organism: Thauera aminoaromatica S2
3 reactions and 3 genes.
The model file names no subsystems; reactions are grouped by the subsystem or pathway that their identifiers have in BiGG, VMH, KEGG or MetaCyc, so a group may be only a fragment of its pathway.

1. Deoxycytidine kinase (ADADir), EC 2.7.1.145, 2.7.1.213, 2.7.1.74
   ATP + Deoxycytidine -> ADP + DCMP + H+  (cytosol)

2. Deoxyinosine kinase (DINSK)
   ATP + Deoxyinosine -> ADP + DIMP  (cytosol)
   Genes: WP_004300563.1

3. Uricase (URIC), EC 1.7.3.3
   2 H2O + O2 + Urate -> Allantoin + CO2 + Hydrogen peroxide  (cytosol)
   Genes: WP_004304756.1 or WP_004304761.1